Organism: Chryseobacterium ureilyticum. Proteins placed by automatic annotation (unreviewed entries).

Sub-pathway: (S)-3-hydroxy-3-methylglutaryl-CoA from (R)-mevalonate
Step 1 of 1: hydroxymethylglutaryl-CoA reductase (EC 1.1.1.88). Genes: SAMN05421786_102329 (A0A1N7M6W6)
  (R)-mevalonate + 2 NAD(+) + CoA = (3S)-3-hydroxy-3-methylglutaryl-CoA + 2 NADH + 2 H(+) [RHEA:14833]

Pathway: (R)-mevalonate degradation (metabolic intermediate metabolism) in Chryseobacterium ureilyticum.
